N(7)-methylguanine-tRNA biosynthesis in Acetobacter pomorum

Class: tRNA modification. Proteins placed by automatic annotation (unreviewed entries).

Member: tRNA (guanine(46)-N(7))-methyltransferase (EC 2.1.1.33). Genes: trmB (CSR02_00530, A0A2G4RG36)
  guanosine(46) in tRNA + S-adenosyl-L-methionine = N(7)-methylguanosine(46) in tRNA + S-adenosyl-L-homocysteine [RHEA:42708]
